# Cellular respiration > oxidative phosphorylation > cytochrome c oxidase complex

Organism: Spirodela polyrhiza
Source: MapMan bin assignment (MapMan store resource 545)

Cellular respiration > oxidative phosphorylation > cytochrome c oxidase complex > core components (9):
spipo21g0005000, yp_006280953.1, spipo2g0029700, yp_006280919.1, spipo0g0084200, spipo2g0045200, spipo24g0002600, spipo5g0009200, yp_006280926.1

Cellular respiration > oxidative phosphorylation > cytochrome c oxidase complex > plant-specific components (5):
spipo14g0005500, spipo14g0003000, spipo28g0025600, spipo22g0013700, spipo6g0002500

Cellular respiration > oxidative phosphorylation > cytochrome c oxidase complex > accessory assembly components (9):
spipo0g0140400, spipo11g0025300, spipo12g0045700, spipo1g0099800, spipo25g0009100, spipo25g0011400, spipo28g0001300, spipo3g0048200, spipo6g0028500

Identifier: 2.4.5
Parent bin: Cellular respiration > oxidative phosphorylation
Child terms with annotated genes: Cellular respiration > oxidative phosphorylation > cytochrome c oxidase complex > core components (9); Cellular respiration > oxidative phosphorylation > cytochrome c oxidase complex > plant-specific components (5); Cellular respiration > oxidative phosphorylation > cytochrome c oxidase complex > accessory assembly components (9)
